EMBL GEMs Chryseobacterium scophthalmum DSM 16779: Mannan Metabolism
Organism: Chryseobacterium scophthalmum DSM 16779
3 reactions and 1 gene.
The model file names no subsystems; reactions are grouped by the subsystem or pathway that their identifiers have in BiGG, VMH, KEGG or MetaCyc, so a group may be only a fragment of its pathway.

reaction | equation | compartment | EC | gene rule | PMID
MANA3: Mannase | H2O + Mannotetraose => D-Mannose + Mannotriose (beta-1,4) | cytosol | - | WP_074231645.1 | -
MANA2: Mannase | H2O + Mannotriose (beta-1,4) => D-Mannose + Mannobiose (beta-1,4) | cytosol | - | WP_074231645.1 | -
MANA1: Mannase | H2O + Mannobiose (beta-1,4) => 2 D-Mannose | cytosol | - | WP_074231645.1 | -